Organism: Berryella wangjianweii. Proteins placed by automatic annotation (unreviewed entries).

Member: pyridoxal 5'-phosphate synthase (glutamine hydrolyzing) (EC 4.3.3.6). Genes: pdxS (HLV38_05455, A0A6M8J9X8)
  aldehydo-D-ribose 5-phosphate + D-glyceraldehyde 3-phosphate + L-glutamine = pyridoxal 5'-phosphate + L-glutamate + phosphate + 3 H2O + H(+) [RHEA:31507]

Pathway: pyridoxal 5'-phosphate biosynthesis (cofactor biosynthesis) in Berryella wangjianweii.
